ATP biosynthesis

Organism: Miscanthus sinensis
Source: MsinensisCyc enzyme list, placed on PMN pathways by enzyme name (computationally predicted pathway/genome database)

Identifier: PWY-7980
Pathway class: Generation of Precursor Metabolites and Energy
Linked pathways: ATP -> adenosine deoxyribonucleotides de novo biosynthesis II; ADP -> adenosine ribonucleotides de novo biosynthesis
Evidence in the reference record: experimental

Reaction steps:
1. ADP [in] + phosphate [in] + 4 H+ [out] <=> ATP [in] + H2O [in] + 3 H+ [in] (EC 7.1.2.2; ATPSYN-RXN; location: inner membrane (sensu Gram-negative Bacteria))
   enzyme: ATP synthase, encoded by Misin16G236000, Misin12G224900, Misin07G463000, Misin07G057800, Misin08G109800, Misin06G179800, Misin06G224200, Misin12G246500, Misin07G544600, MisinT272300, Misin05G212100, Misin08G259100, Misin05G017000, Misin05G195200, Misin02G430800, Misin05G228200, Misin07G553000, Misin08G058100, Misin06G201000, MisinT504000, Misin01G438100, Misin19G018400, Misin04G300200, MisinT170900, Misin03G085700, Misin04G083000, Misin03G352400, Misin04G316100, Misin13G027700, MisinT443800, Misin03G290500, Misin17G232500, Misin03G290400, Misin17G128500, Misin06G092200, MisinT199200, Misin07G478200, Misin07G307600, Misin18G216900, Misin11G250900, Misin11G174300, Misin16G176200, Misin18G012200

Genes (43): Misin16G236000, Misin12G224900, Misin07G463000, Misin07G057800, Misin08G109800, Misin06G179800, Misin06G224200, Misin12G246500, Misin07G544600, MisinT272300, Misin05G212100, Misin08G259100, Misin05G017000, Misin05G195200, Misin02G430800, Misin05G228200, Misin07G553000, Misin08G058100, Misin06G201000, MisinT504000, Misin01G438100, Misin19G018400, Misin04G300200, MisinT170900, Misin03G085700, Misin04G083000, Misin03G352400, Misin04G316100, Misin13G027700, MisinT443800, Misin03G290500, Misin17G232500, Misin03G290400, Misin17G128500, Misin06G092200, MisinT199200, Misin07G478200, Misin07G307600, Misin18G216900, Misin11G250900, Misin11G174300, Misin16G176200, Misin18G012200
